EMBL GEMs Beggiatoa alba B18LD: Energy Metabolism
Organism: Beggiatoa alba B18LD
5 reactions and 6 genes.
The model file names no subsystems; reactions are grouped by the subsystem or pathway that their identifiers have in BiGG, VMH, KEGG or MetaCyc, so a group may be only a fragment of its pathway.

reaction | equation | compartment | EC | gene rule | PMID
Quinon:iron(III) oxidoreductase | 2 Fe3+ [extracellular space] + Ubiquinol [cytosol] → 2 Fe2+ [extracellular space] + 2 H+ [extracellular space] + Ubiquinone [cytosol] | several | - | - | -
NADH dehydrogenase | 3 H+ [cytosol] + NADH [cytosol] + Ubiquinone [cytosol] → NAD+ [cytosol] + 2 H+ [extracellular space] + Ubiquinol [cytosol] | several | - | WP_002684811.1 or WP_002685981.1 | -
Cytochrome b Cytochrome c electron transfer | Ferrocytochrome c C42H53FeN8O6S2 + Ferricytochrome c ⇌ Ferricytochrome b + Ferrocytochrome C | cytosol | - | WP_002683908.1 | -
Cytochrome b Menaquinone oxidoreductase | Menaquinol 8 [cytosol] + 2 Ferricytochrome b [cytosol] → Menaquinone 8 [cytosol] + 2 H+ [periplasm] + 2 Ferrocytochrome c C42H53FeN8O6S2 [cytosol] | several | - | - | -
Hydrogenase (menaquinone8: 2 protons) | 2 H+ [cytosol] + H2 [cytosol] + Menaquinone 8 [cytosol] → Menaquinol 8 [cytosol] + 2 H+ [extracellular space] | several | - | WP_002683182.1 and WP_002683184.1 and WP_002683186.1 | -